Carbohydrate-active enzymes of one genome, by CAZy family (locus or protein name [GenBank protein]).
Glycoside Hydrolases (GH) in 90 proteins; GlycosylTransferases (GT) in 77 proteins; Polysaccharide Lyases (PL) in 2 proteins; Carbohydrate Esterases (CE) in 6 proteins; Carbohydrate-Binding Modules (CBM) in 10 proteins

GH1
  N2A41_18770 [UWM80715.1]
GH2
  N2A41_15420 [UWM80105.1]
  N2A41_19135 [UWM80784.1]
  N2A41_21540 [UWM81212.1]
  N2A41_00665 [UWM81825.1]
  N2A41_11770 [UWM83856.1]
GH3
  N2A41_08620 (NagZ) [UWM83296.1]
  N2A41_25060 [UWM84588.1]
GH4
  N2A41_30390 [UWM85539.1]
  N2A41_30365 [UWM85535.1]
GH5
  N2A41_23455 [UWM81567.1]
  N2A41_05000 [UWM82622.1]
GH8
  N2A41_07075 [UWM83015.1]
GH10
  N2A41_16260 [UWM80254.1]
GH13
  N2A41_16635 [UWM80322.1]
  N2A41_09970 [UWM83534.1]
  N2A41_10845 [UWM83683.1]
  N2A41_16630 [UWM80321.1]
  N2A41_26720 (TreS) [UWM84351.1]
  N2A41_01865 [UWM82050.1]
  N2A41_24825 [UWM84543.1]
  N2A41_15510 [UWM80121.1]
  N2A41_29745 (TreY) [UWM85427.1]
GH15
  N2A41_12460 [UWM79559.1]
GH16
  N2A41_17195 [UWM80429.1]
GH19
  N2A41_05890 [UWM82794.1]
GH20
  N2A41_31165 [UWM85317.1]
  N2A41_19040 [UWM80766.1]
GH23
  N2A41_14325 [UWM79902.1]
  N2A41_06280 [UWM82865.1]
  N2A41_14300 [UWM79897.1]
  N2A41_08430 [UWM83261.1]
GH24
  N2A41_04855 [UWM82598.1]
GH25
  N2A41_14345 [UWM79906.1]
  N2A41_06520 [UWM82912.1]
  N2A41_10765 [UWM83670.1]
GH26
  N2A41_22600 [UWM81409.1]
  N2A41_00935 [UWM84066.1]
GH28
  N2A41_26630 [UWM84335.1]
GH29
  N2A41_26575 [UWM84326.1]
GH32
  N2A41_25005 [UWM84577.1]
  N2A41_26220 [UWM84261.1]
GH33
  N2A41_27530 [UWM85038.1]
GH38
  N2A41_25040 [UWM84584.1]
GH42
  N2A41_17125 [UWM80415.1]
  N2A41_13135 [UWM79677.1]
GH43+CBM91
  N2A41_11750 [UWM83853.1]
GH51
  N2A41_30510 [UWM85560.1]
GH63
  N2A41_25645 [UWM84693.1]
GH77
  N2A41_26800 (MalQ) [UWM84362.1]
GH78
  N2A41_31995 [UWM85823.1]
GH88
  N2A41_26505 [UWM84313.1]
GH91
  N2A41_25010 [UWM84578.1]
GH94
  N2A41_02270 [UWM82123.1]
  N2A41_31175 [UWM85319.1]
GH102
  N2A41_22270 [UWM81352.1]
GH103
  N2A41_14350 [UWM79907.1]
  N2A41_18310 [UWM80629.1]
  N2A41_22100 [UWM81318.1]
  N2A41_22900 [UWM81464.1]
GH105
  N2A41_26625 [UWM84334.1]
GH127
  N2A41_32025 [UWM85828.1]
  N2A41_20670 [UWM81052.1]
GH141
  N2A41_28330 [UWM85190.1]
GH144
  N2A41_21480 [UWM81200.1]
  N2A41_02265 [UWM82122.1]
  N2A41_24845 [UWM84547.1]
GH154
  N2A41_26485 [UWM84309.1]
  N2A41_22615 [UWM81412.1]
GH176
  N2A41_04165 [UWM82476.1]
  N2A41_05595 [UWM82739.1]
GHnc
  N2A41_24830 [UWM84544.1]
  N2A41_04460 [UWM82527.1]
  N2A41_01755 [UWM84070.1]
  N2A41_01430 (fragment) [UWM81966.1]
  N2A41_01065 [UWM81898.1]
  N2A41_17095 [UWM80409.1]
  N2A41_12850 [UWM79625.1]
  N2A41_16340 [UWM80270.1]
  N2A41_12855 [UWM79626.1]
GHnc+GH13
  N2A41_26715 [UWM84350.1]
GT1
  N2A41_29875 [UWM85450.1]
  N2A41_16315 (fragment) [UWM80265.1]
  N2A41_16320 (fragment) [UWM80266.1]
  N2A41_29885 [UWM85452.1]
GT2
  N2A41_16305 [UWM80263.1]
  N2A41_16275 [UWM80257.1]
  N2A41_04965 [UWM84101.1]
  N2A41_00940 [UWM81875.1]
  N2A41_06100 [UWM82833.1]
  N2A41_04280 [UWM82497.1]
  N2A41_16200 [UWM83997.1]
  N2A41_16310 [UWM80264.1]
  N2A41_22590 [UWM81407.1]
  N2A41_19445 (NodC) [UWM80838.1]
  N2A41_04990 [UWM82620.1]
  N2A41_07065 (BcsA) [UWM83013.1]
  N2A41_04795 [UWM82588.1]
  N2A41_02120 [UWM82096.1]
  N2A41_31965 [UWM85817.1]
  N2A41_28340 [UWM85192.1]
  N2A41_02105 [UWM82094.1]
  N2A41_23645 [UWM81603.1]
  N2A41_16190 [UWM80242.1]
  N2A41_29530 [UWM84933.1]
  N2A41_16300 [UWM80262.1]
  N2A41_27595 [UWM85050.1]
  N2A41_16210 [UWM80245.1]
GT2+CEnc
  N2A41_16195 [UWM80243.1]
GT4
  N2A41_30005 [UWM85473.1]
  N2A41_29880 [UWM85451.1]
  N2A41_20070 [UWM84028.1]
  N2A41_28350 [UWM85194.1]
  N2A41_17210 [UWM80432.1]
  N2A41_15560 [UWM80131.1]
  N2A41_16265 [UWM80255.1]
  N2A41_07155 [UWM83028.1]
  N2A41_14865 [UWM80000.1]
  N2A41_21535 [UWM81211.1]
  N2A41_16280 [UWM80258.1]
  N2A41_02185 [UWM82109.1]
  N2A41_04160 [UWM82475.1]
  N2A41_21525 [UWM81209.1]
  N2A41_02210 [UWM82114.1]
  N2A41_04970 [UWM84102.1]
  N2A41_28345 [UWM85193.1]
  N2A41_17205 [UWM80431.1]
  N2A41_05590 [UWM82738.1]
  N2A41_16285 [UWM80259.1]
GT5
  N2A41_18515 (GlgA) [UWM80667.1]
GT8
  N2A41_17250 [UWM80440.1]
  N2A41_17775 [UWM80529.1]
  N2A41_14955 [UWM80018.1]
GT19
  N2A41_09175 (LpxB) [UWM83395.1]
GT20
  N2A41_00645 (OtsA) [UWM81821.1]
GT25
  N2A41_04105 (fragment) [UWM82465.1]
GT26
  N2A41_01830 [UWM82043.1]
  N2A41_28325 [UWM85189.1]
GT28
  N2A41_14235 (MurG) [UWM79885.1]
GT30
  N2A41_02700 (WaaA) [UWM82203.1]
GT35
  N2A41_18500 [UWM80664.1]
GT41
  N2A41_01710 [UWM82020.1]
GT51
  N2A41_29750 (PbpC) [UWM85428.1]
  N2A41_21715 (MtgA) [UWM81245.1]
  N2A41_07570 [UWM83104.1]
  N2A41_23030 [UWM81488.1]
  N2A41_05720 [UWM82761.1]
  N2A41_19770 [UWM80892.1]
GT83
  N2A41_06105 [UWM84109.1]
  N2A41_06090 [UWM82831.1]
  N2A41_06095 [UWM82832.1]
GT84+GH189+GH94
  N2A41_21795 [UWM81260.1]
GT119
  N2A41_14240 (FtsW) [UWM79886.1]
GT121
  N2A41_27285 [UWM84992.1]
GTnc
  N2A41_17255 [UWM80441.1]
  N2A41_02850 [UWM82231.1]
  N2A41_17230 [UWM80436.1]
  N2A41_02140 [UWM82100.1]
PL33
  N2A41_26520 [UWM84316.1]
PLnc
  N2A41_08970 [UWM83357.1]
CE4
  N2A41_19450 (NodB) [UWM80839.1]
  N2A41_06695 [UWM82942.1]
  N2A41_15745 (PuuE) [UWM80165.1]
CE9
  N2A41_21585 (NagA) [UWM81219.1]
CE11
  N2A41_14150 (LpxC) [UWM79869.1]
CBM48+GH13
  N2A41_18505 (GlgB) [UWM80665.1]
  N2A41_26725 (GlgB) [UWM84352.1]
  N2A41_18525 (GlgX) [UWM80669.1]
  N2A41_30575 (GlgX) [UWM85571.1]
  N2A41_26795 (TreZ) [UWM84725.1]
  N2A41_16615 (TreZ) [UWM80319.1]
CBM50
  N2A41_06455 [UWM82899.1]
  N2A41_18275 [UWM84014.1]
CBM50+CBM50
  N2A41_08665 [UWM83305.1]

The entry described above is Rhizobium leguminosarum bv. viciae SRDI969.